Peptidoglycan biosynthesis in unclassified Ruminococcus (metagenomic species pangenome msp_2211)
Subsystem of Gut microbiome atlas model msp_2211, a genome-scale metabolic model of unclassified Ruminococcus (metagenomic species pangenome msp_2211). It holds 12 reactions.
The model file names no subsystems; reactions are grouped by the subsystem or pathway that their identifiers have in BiGG, VMH, KEGG or MetaCyc, so a group may be only a fragment of its pathway.

1. UDP-N-acetylmuramoyl-L-alanyl-D-glutamyl-L-lysine:alanyl-D-alanine (rxn03140), EC 6.3.2.10
   ATP + Ala-Ala + UDP-N-acetylmuramoyl-L-alanyl-D-glutamyl-L-lysine -> ADP + Phosphate + H+ + UDP-N-acetylmuramoyl-L-alanyl-D-glutamyl-L-lysyl-D-alanyl-D-alanine  (cytosol)

2. UDP-N-acetylmuramoyl-L-alanyl-D-glutamyl-L-lysine:alanyl-D-alanine (rxn03141), EC 6.3.2.10
   ATP + Ala-Ala + UDP-N-acetylmuramoyl-L-alanyl-gamma-D-glutamyl-L-lysine -> ADP + Phosphate + H+ + UDPMurAc(oyl-L-Ala-D-gamma-Glu-L-Lys-D-Ala-D-Ala)  (cytosol)

3. UDPMurAc(oyl-L-Ala-D-gamma-Glu-L-Lys-D-Ala-D-Ala):undecaprenyl- (rxn03903), EC 2.7.8.13
   Undecaprenylphosphate + UDPMurAc(oyl-L-Ala-D-gamma-Glu-L-Lys-D-Ala-D-Ala) <-> UMP + MurAc(oyl-L-Ala-D-gamma-Glu-L-Lys-D-Ala-D-Ala)-diphospho- undecaprenol  (cytosol)

4. UDPMurAc(oyl-L-Ala-D-gamma-Glu-L-Lys-D-Ala-D-Ala):undecaprenyl- (rxn03904), EC 2.7.8.13
   Undecaprenylphosphate + UDP-N-acetylmuramoyl-L-alanyl-D-glutamyl-6-carboxy-L-lysyl-D-alanyl- D-alanine <-> UMP + Undecaprenyl-diphospho-N-acetylmuramoyl-L-alanyl-D-glutamyl-meso-2-6-diaminopimeloyl-D-alanyl-D-alanine  (cytosol)

5. UDP-N-acetylglucosamine-N-acetylmuramyl-(pentapeptide)pyrophosphoryl-undecaprenol N-acetylglucosamine transferase (rxn03408), EC 2.4.1.227
   UDP-N-acetylglucosamine + Undecaprenyl-diphospho-N-acetylmuramoyl-L-alanyl-D-glutamyl-meso-2-6-diaminopimeloyl-D-alanyl-D-alanine <-> UDP + Undecaprenyl-diphospho-N-acetylmuramoyl--N-acetylglucosamine-L-ala-D-glu-meso-2-6-diaminopimeloyl-D-ala-D-ala  (cytosol)

6. UDP-N-acetylglucosamine-N-acetylmuramyl-(pentapeptide)pyrophosphoryl-undecaprenol N-acetylglucosamine transferase (rxn03933), EC 2.4.1.227
   UDP-N-acetylglucosamine + MurAc(oyl-L-Ala-D-gamma-Glu-L-Lys-D-Ala-D-Ala)-diphospho- undecaprenol <-> UDP + Undecaprenyl-diphospho-N-acetylmuramoyl-(N-acetylglucosamine)-L-alanyl-gamma-D-glutamyl-L-lysyl-D-alanyl-D-alanine  (cytosol)

7. Undecaprenyl-diphospho-N-acetylmuramoyl-(N-acetylglucosamine)- (rxn03407), EC 6.3.1.2
   ATP + NH3 + Undecaprenyl-diphospho-N-acetylmuramoyl-(N-acetylglucosamine)-L-alanyl-gamma-D-glutamyl-L-lysyl-D-alanyl-D-alanine -> ADP + Phosphate + H+ + Undecaprenyl-diphospho-N-acetylmuramoyl-(N-acetylglucosamine)-L-alanyl-D-isoglutaminyl-L-lysyl-D-alanyl-D-alanine  (cytosol)

8. glycyl-tRNA:undecaprenyl-diphospho-N-acetylmuramoyl-(N-acetylglucosamine)-L-alanyl-D-isoglutaminyl-L-lysyl-D-alanyl-D-alanine N6-glycyltransferase (rxn14297), EC 2.3.2.-
   Undecaprenyl-diphospho-N-acetylmuramoyl-(N-acetylglucosamine)-L-alanyl-D-isoglutaminyl-L-lysyl-D-alanyl-D-alanine + Glycyl-tRNA(Gly) <-> tRNA(Gly) + Und-PP-MurNAc-(GlcNAc)-L-Ala-D-isoglutaminyl-L-Lys-(Gly)-D-Ala-D-Ala  (cytosol)

9. glycyl-tRNA:undecaprenyl-diphospho-N-acetylmuramoyl-(N-acetylglucosamine)-L-alanyl-D-isoglutaminyl-L-lysyl-(glycyl)-D-alanyl-D-alanine glycyltransferase (rxn14147), EC 2.3.2.-
   2 Glycyl-tRNA(Gly) + Und-PP-MurNAc-(GlcNAc)-L-Ala-D-isoglutaminyl-L-Lys-(Gly)-D-Ala-D-Ala <-> 2 tRNA(Gly) + Und-PP-MurNAc-(GlcNAc)-L-Ala-D-isoglutaminyl-L-Lys-(Gly)3-D-Ala-D-Ala  (cytosol)

10. glycyl-tRNA:undecaprenyl-diphospho-N-acetylmuramoyl-(N-acetylglucosamine)-L-alanyl-D-isoglutaminyl-L-lysyl-(glycyl)3-D-alanyl-D-alanine glycyltransferase (rxn14198), EC 2.3.2.-
   2 Glycyl-tRNA(Gly) + Und-PP-MurNAc-(GlcNAc)-L-Ala-D-isoglutaminyl-L-Lys-(Gly)3-D-Ala-D-Ala <-> Undecaprenyl-diphospho-N-acetylmuramoyl-(N-acetylglucosamine)-L- alanyl-D-isoglutaminyl-L-lysyl-(glycyl)5-D-alanyl-D-alanine + 2 tRNA(Gly)  (cytosol)

11. L-alanyl-tRNA:undecaprenyl-diphospho-N-acetylmuramoyl-(N-acetylglucosamine)-L-alanyl-gamma-D-glutamyl-L-lysyl-D-alanyl-D-alanine N6-alanyltransferase (rxn13996), EC 2.3.2.10
   Undecaprenyl-diphospho-N-acetylmuramoyl-(N-acetylglucosamine)-L-alanyl-gamma-D-glutamyl-L-lysyl-D-alanyl-D-alanine + L-Alanyl-tRNA <-> tRNA(Ala) + Undecaprenyl-diphospho-N-acetylmuramoyl-(N-acetylglucosamine)-L-alanyl-gamma-D-glutamyl-L-lysyl-(L-alanyl)-D-alanyl-D-alanine  (cytosol)

12. Undecaprenyl-diphosphate phosphohydrolase (rxn03901), EC 3.6.1.27
   H2O + Bactoprenyl diphosphate -> Phosphate + H+ + Undecaprenylphosphate  (cytosol)